# Marinobacter salarius CI.11.F.A3

Carbohydrate-active enzymes of this genome, by CAZy family (locus or protein name [GenBank protein]).
Taxonomy ID: 1420917
Lineage: cellular organisms; Bacteria; Pseudomonadati; Pseudomonadota; Gammaproteobacteria; Pseudomonadales; Marinobacteraceae; Marinobacter
Glycoside Hydrolases (GH) in 19 proteins; GlycosylTransferases (GT) in 34 proteins; Polysaccharide Lyases (PL) in 1 proteins; Carbohydrate Esterases (CE) in 3 proteins; Carbohydrate-Binding Modules (CBM) in 7 proteins

GH13 (3): R1T46_11895 [WOI17505.1]; R1T46_11870 [WOI17500.1]; R1T46_18105 [WOI18656.1]
GH13+CBM20 (1): R1T46_03975 [WOI20036.1]
GH23 (3): R1T46_09285 [WOI21039.1]; R1T46_04550 (MltF) [WOI20145.1]; R1T46_17195 (MltF) [WOI18490.1]
GH23+CBM50+CBM50 (1): R1T46_13300 [WOI17768.1]
GH73 (1): R1T46_15655 (FlgJ) [WOI18201.1]
GH84 (1): R1T46_06715 [WOI20555.1]
GH103 (2): R1T46_05945 [WOI21354.1]; R1T46_20170 (MltB) [WOI19038.1]
GH186 (2): R1T46_12560 [WOI17630.1]; R1T46_12575 [WOI17633.1]
GHnc (4): R1T46_09455 [WOI21070.1]; R1T46_10385 [WOI21243.1]; R1T46_11555 (MltG) [WOI17445.1]; R1T46_20165 [WOI21468.1]
GT2 (11): R1T46_21125 [WOI19218.1]; R1T46_10450 [WOI21255.1]; R1T46_10590 [WOI21283.1]; R1T46_10580 [WOI21281.1]; R1T46_07730 [WOI20744.1]; R1T46_01660 [WOI19600.1]; R1T46_21140 [WOI19221.1]; R1T46_17325 [WOI18512.1]; R1T46_12735 [WOI17664.1]; R1T46_12760 [WOI17669.1]; R1T46_12570 (MdoH) [WOI17632.1]
GT4 (12): R1T46_19725 [WOI21465.1]; R1T46_08540 [WOI20896.1]; R1T46_10480 [WOI21261.1]; R1T46_21100 [WOI19213.1]; R1T46_21105 [WOI19214.1]; R1T46_12700 (fragment) [WOI17657.1]; R1T46_13685 (SenB) [WOI17843.1]; R1T46_12725 [WOI17662.1]; R1T46_18100 [WOI18655.1]; R1T46_12530 [WOI17625.1]; R1T46_12670 [WOI17651.1]; R1T46_12755 [WOI17668.1]
GT9 (1): R1T46_21170 [WOI21472.1]
GT19 (1): R1T46_17920 (LpxB) [WOI21447.1]
GT25 (1): R1T46_21150 [WOI19223.1]
GT28 (1): R1T46_20485 (MurG) [WOI19100.1]
GT30 (1): R1T46_21085 (WaaA) [WOI19210.1]
GT51 (3): R1T46_00125 (MrcB) [WOI19317.1]; R1T46_20945 [WOI19183.1]; R1T46_09275 (MtgA) [WOI21038.1]
GT81 (1): R1T46_18110 [WOI18657.1]
GT119 (2): R1T46_20175 (RodA) [WOI19039.1]; R1T46_20490 (FtsW) [WOI19101.1]
PL5 (1): R1T46_01615 [WOI19591.1]
CE4 (2): R1T46_01395 (PuuE) [WOI19548.1]; R1T46_01105 (PuuE) [WOI19495.1]
CE11 (1): R1T46_20455 (LpxC) [WOI19094.1]
CBM41+CBM48+GH13 (1): R1T46_11750 (PulA) [WOI17477.1]
CBM50 (3): R1T46_03905 [WOI20024.1]; R1T46_09980 [WOI21383.1]; R1T46_16880 [WOI18435.1]